Organism: Photorhabdus aegyptia. Proteins placed by automatic annotation (unreviewed entries).

Member: apolipoprotein N-acyltransferase (EC 2.3.1.269). Genes: lnt (BA1DRAFT_01039, A0A022PL61)
  N-terminal S-1,2-diacyl-sn-glyceryl-L-cysteinyl-[lipoprotein] + a glycerophospholipid = N-acyl-S-1,2-diacyl-sn-glyceryl-L-cysteinyl-[lipoprotein] + a 2-acyl-sn-glycero-3-phospholipid + H(+) [RHEA:48228]

Pathway: lipoprotein biosynthesis (N-acyl transfer) (protein modification) in Photorhabdus aegyptia.
